Organism: Mus musculus (translated from human by orthology)
Evidence: text mining, prediction, high-throughput screens or automatic expansion of pathway diagrams; not curated as such by hand

Text-mined or predicted regulation:
1. Transcription factors without a cited paper, each regulates transcription of [this gene product]: Foxa1, Gata2, Gata3, Tfap2c [PAZAR, DoRothEA confidence D]; Spi1, Stat1 [ENCODE-proximal]

Target: Trim34a
Identifier: Q99PP6
Protein name: E3 ubiquitin-protein ligase TRIM34A